Gut microbiome atlas model msp_0609: Thiamine metabolism
Organism: unclassified Bacteroides (metagenomic species pangenome msp_0609)
10 reactions.
The model file names no subsystems; reactions are grouped by the subsystem or pathway that their identifiers have in BiGG, VMH, KEGG or MetaCyc, so a group may be only a fragment of its pathway.

- ATP + Toxopyrimidine -> ADP + 4-Amino-5-phosphomethyl-2-methylpyrimidine in the cytosol. ATP:4-amino-5-hydroxymethyl-2-methylpyrimidine 5-phosphotransferase (EC 2.7.1.49), no gene assigned.
- ATP + 4-Amino-5-phosphomethyl-2-methylpyrimidine <-> ADP + 4-Amino-2-methyl-5-diphosphomethylpyrimidine in the cytosol. ATP:4-amino-2-methyl-5-phosphomethylpyrimidine phosphotransferase (EC 2.7.4.7), no gene assigned.
- H+ + 4-Methyl-5--2-phosphoethyl-thiazole + 4-Amino-2-methyl-5-diphosphomethylpyrimidine <-> PPi + Thiamine phosphate in the cytosol. 2-Methyl-4-amino-5-hydroxymethylpyrimidine-diphosphate:4-methyl-5- (EC 2.5.1.3), no gene assigned.
- ATP + Thiamine phosphate <-> ADP + TPP in the cytosol. ATP:thiamin-phosphate phosphotransferase (EC 2.7.4.16), no gene assigned.
- H2O + TPP -> Phosphate + H+ + Thiamine phosphate in the cytosol. Thiamin diphosphate phosphohydrolase (EC 3.6.1.15), no gene assigned.
- H2O + Thiamine phosphate -> Phosphate + H+ + Thiamin in the cytosol. thiamin phosphatase, extracellular (EC 3.1.3.-, 3.1.3.2), no gene assigned.
- ATP + Thiamin -> AMP + TPP in the cytosol. ATP:thiamin pyrophosphotransferase (EC 2.7.6.2), no gene assigned.
- ATP + TPP <-> ADP + Thiamin triphosphate in the cytosol. ATP:thiamin pyrophosphotransferase (EC 2.7.4.15, 2.7.6.2), no gene assigned.
- Pyruvate + H+ + Glyceraldehyde3-phosphate -> CO2 + 1-deoxy-D-xylulose5-phosphate in the cytosol. 1-Deoxy-D-xylulose-5-phosphate pyruvate-lyase (carboxylating) (EC 2.2.1.7), no gene assigned.
- L-Cysteine + C15811 <-> L-Alanine + C15812 in the cytosol. L-cysteine:[ThiI] sulfurtransferase (EC 2.8.1.7), no gene assigned.